Photosynthesis > calvin cycle > phosphoglycerate kinase
Amborella trichopoda, MapMan bin assignment (PLAZA 5.0)

Identifier: 1.2.2
Parent bin: Photosynthesis > calvin cycle

Genes assigned to this bin (1):
- ATR0752G094
